A KEGG organism pathway
Organism: Callithrix jacchus (white-tufted-ear marmoset) (Eukaryotes > Animals > Mammals > Primates)
The steps and any description are KEGG's general ones. This genome's genes are matched to them by orthology.

Genes:
- 100406030: dihydrofolate reductase-like [K00287; EC 1.5.1.3]
- 100407633: dihydrofolate reductase [K00287; EC 1.5.1.3]
- DHFR2 (100896506): dihydrofolate reductase 2, mitochondrial [K00287; EC 1.5.1.3]
- DHFR (108587671): dihydrofolate reductase isoform X1 [K00287; EC 1.5.1.3]
- MTHFD1 (100385373): C-1-tetrahydrofolate synthase, cytoplasmic isoform X1 [K00288; EC 1.5.1.5, 3.5.4.9, 6.3.4.3]
- BHMT (100393375): betaine--homocysteine S-methyltransferase 1 [K00544; EC 2.1.1.5]
- BHMT2 (100413513): S-methylmethionine--homocysteine S-methyltransferase BHMT2 [K00547; EC 2.1.1.10]
- MTR (100407279): methionine synthase isoform X1 [K00548; EC 2.1.1.13]
- TYMS (100389475): thymidylate synthase [K00560; EC 2.1.1.45]
- SHMT1 (100394364): serine hydroxymethyltransferase, cytosolic isoform X4 [K00600; EC 2.1.2.1]
- SHMT2 (100398260): serine hydroxymethyltransferase, mitochondrial isoform X1 [K00600; EC 2.1.2.1]
- FPGS (100399861): folylpolyglutamate synthase, mitochondrial isoform X2 [K01930; EC 6.3.2.17]
- MTHFS (100415360): 5-formyltetrahydrofolate cyclo-ligase isoform X1 [K01934; EC 6.3.3.2]
- 100404555: solute carrier organic anion transporter family member 1B3 isoform X1 [K05043]
- SLCO1B1 (118144205): solute carrier organic anion transporter family member 1B1 isoform X1 [K05043]
- ABCC1 (100391747): multidrug resistance-associated protein 1 isoform X1 [K05665; EC 7.6.2.3]
- ABCC2 (100411692): ATP-binding cassette sub-family C member 2 isoform X1 [K05666]
- ABCC3 (100414756): ATP-binding cassette sub-family C member 3 isoform X1 [K05667]
- ABCC5 (100414819): ATP-binding cassette, subfamily C (CFTR/MRP), member 5 [K05668]
- ABCC4 (100391624): ATP-binding cassette sub-family C member 4 isoform X2 [K05673]
- ABCG2 (100411493): broad substrate specificity ATP-binding cassette transporter ABCG2 [K05681]
- SLC22A6 (100395724): MFS transporter, OCT family, solute carrier family 22 (organic anion transporter), member 6 [K08203]
- SLC22A8 (100396083): organic anion transporter 3 isoform X1 [K08205]
- FOLR3 (100397175): folate receptor gamma [K13649]
- FOLR2 (100411452): folate receptor beta isoform X1 [K13649]
- FOLR1 (100411818): folate receptor alpha [K13649]
- SLCO2B1 (100386092): solute carrier organic anion transporter family, member 2B [K14352]
- FOLH1 (100396945): putative N-acetylated-alpha-linked acidic dipeptidase isoform X1 [K14592; EC 3.4.17.21]
- SLC19A1 (100407653): solute carrier family 19 (folate transporter), member 1 [K14609]
- SLC46A1 (100411886): MFS transporter, PCFT/HCP family, solute carrier family 46 (folate transporter), member 1 [K14613]
- MTHFR (100391000): methylenetetrahydrofolate reductase (NADPH) isoform X1 [K25004; EC 1.5.1.53]

The pathway described above: Folate transport and metabolism - Callithrix jacchus (white-tufted-ear marmoset)
KEGG pathway cjc04981
Class: Organismal Systems > Digestive system
